D-alanine biosynthesis in Arthrobacter nitrophenolicus

Class: Amino-acid biosynthesis. Proteins placed by automatic annotation (unreviewed entries).

Sub-pathway: D-alanine from L-alanine
Step 1 of 1: alanine racemase (EC 5.1.1.1). Genes: G205_05931 (L8TQ17)
  L-alanine = D-alanine [RHEA:20249]
